5-phospho-alpha-D-ribose 1-diphosphate biosynthesis in Celeribacter baekdonensis B30

Class: Metabolic intermediate biosynthesis. Proteins placed by automatic annotation (unreviewed entries).

Sub-pathway: 5-phospho-alpha-D-ribose 1-diphosphate from D-ribose 5-phosphate (route I)
Step 1 of 1: ribose-phosphate diphosphokinase (EC 2.7.6.1). Genes: prs (B30_15001, K2JGC8)
  D-ribose 5-phosphate + ATP = 5-phospho-alpha-D-ribose 1-diphosphate + AMP + H(+) [RHEA:15609]

Sub-pathway: 5-phospho-alpha-D-ribose 1-diphosphate from D-ribose 5-phosphate (route II)
Step 3 of 3: ribose 1,5-bisphosphate phosphokinase (EC 2.7.4.23). Genes: phnN (B30_11520, K2IMH9)
  alpha-D-ribose 1,5-bisphosphate + ATP = 5-phospho-alpha-D-ribose 1-diphosphate + ADP [RHEA:20109]

Not placed at a step:
Member: phosphopentomutase (EC 5.4.2.7). Genes: deoB (B30_15481, K2JX15)
  2-deoxy-alpha-D-ribose 1-phosphate = 2-deoxy-D-ribose 5-phosphate [RHEA:27658]
  alpha-D-ribose 1-phosphate = D-ribose 5-phosphate [RHEA:18793]
